Organism: Fusarium coffeatum. Proteins placed by automatic annotation (unreviewed entries).

Member: molybdopterin synthase (EC 2.8.1.12). Genes: cnxH (FIESC28_06816, A0A366RHY9)
  2 [molybdopterin-synthase sulfur-carrier protein]-C-terminal-Gly-aminoethanethioate + cyclic pyranopterin phosphate + H2O = molybdopterin + 2 [molybdopterin-synthase sulfur-carrier protein]-C-terminal Gly-Gly + 2 H(+) [RHEA:26333]
Member: molybdopterin molybdotransferase (EC 2.10.1.1); molybdopterin adenylyltransferase (EC 2.7.7.75). Genes: FIESC28_10028 (A0A366QXZ7), FIESC28_09268 (A0A366R1E9)
  adenylyl-molybdopterin + molybdate = Mo-molybdopterin + AMP + H(+) [RHEA:35047]
  molybdopterin + ATP + H(+) = adenylyl-molybdopterin + diphosphate [RHEA:31331]
Member: molybdopterin-synthase adenylyltransferase (EC 2.7.7.80); molybdopterin synthase sulfurtransferase (EC 2.8.1.11). Genes: uba4 (FIESC28_04903, A0A366RY20)
  [molybdopterin-synthase sulfur-carrier protein]-C-terminal Gly-Gly + ATP + H(+) = [molybdopterin-synthase sulfur-carrier protein]-C-terminal Gly-Gly-AMP + diphosphate [RHEA:43616]
  [molybdopterin-synthase sulfur-carrier protein]-C-terminal Gly-Gly-AMP + S-sulfanyl-L-cysteinyl-[cysteine desulfurase] + AH2 = [molybdopterin-synthase sulfur-carrier protein]-C-terminal-Gly-aminoethanethioate + L-cysteinyl-[cysteine desulfurase] + A + AMP + 2 H(+) [RHEA:48612]
Member: cyclic pyranopterin monophosphate synthase (EC 4.6.1.17); GTP 3',8-cyclase (EC 4.1.99.22). Genes: FIESC28_04490 (A0A366S0W0)
  (8S)-3',8-cyclo-7,8-dihydroguanosine 5'-triphosphate = cyclic pyranopterin phosphate + diphosphate [RHEA:49580]
  GTP + AH2 + S-adenosyl-L-methionine = (8S)-3',8-cyclo-7,8-dihydroguanosine 5'-triphosphate + 5'-deoxyadenosine + L-methionine + A + H(+) [RHEA:49576]
Other members. Genes: cnxG (FIESC28_02651, A0A366S780)

Pathway: molybdopterin biosynthesis (cofactor biosynthesis) in Fusarium coffeatum.
